Organism: Lotus japonicus
Source: MapMan bin assignment (PLAZA 5.0)

Genes assigned to this bin (1):
- LjContig00318g0008472

MapMan bin: Photosynthesis > photophosphorylation > photosystem II > PS-II complex > reaction center complex > cytochrome b559 heterodimer > component alpha/PsbE
Identifier: 1.1.1.2.1.5.1
Parent bin: Photosynthesis > photophosphorylation > photosystem II > PS-II complex > reaction center complex > cytochrome b559 heterodimer
